A KEGG organism pathway
Organism: Acidipropionibacterium virtanenii (Prokaryotes > Bacteria > Actinomycetota > Acidipropionibacterium)
Genes are placed on KEGG's reference pathway by orthology. The organism may not use every step.

Reactions
* Daidzin => Daidzein. Daidzin + H2O <=> Daidzein + beta-D-Glucose (R13051, EC 3.2.1.21). Catalysed by beta-glucosidase: JS278_00339, bglB (JS278_01484); beta-glucosidase: bglA (JS278_02569).
* Genistin => Genistein. Genistin + H2O <=> Genistein + beta-D-Glucose (R13052, EC 3.2.1.21). Catalysed by beta-glucosidase: JS278_00339, bglB; beta-glucosidase: bglA.
* Isoquercitrin => Quercetin. Isoquercitrin + H2O <=> Quercetin + beta-D-Glucose (R13065, EC 3.2.1.21). Catalysed by beta-glucosidase: JS278_00339, bglB; beta-glucosidase: bglA.
* Naringenin 7-O-beta-D-glucoside => Naringenin. Naringenin 7-O-beta-D-glucoside + H2O <=> Naringenin + beta-D-Glucose (R13081, EC 3.2.1.21). Catalysed by beta-glucosidase: JS278_00339, bglB; beta-glucosidase: bglA.

Name of this pathway: Degradation of flavonoids - Acidipropionibacterium virtanenii
KEGG pathway acij00946
Class: Metabolism > Biosynthesis of other secondary metabolites
